AGORA2 Prevotella buccalis DNF00985: Folate metabolism
Organism: Prevotella buccalis DNF00985
21 reactions and 14 genes.
Reactions are grouped by the subsystem they have in other AGORA2 strains.

- 5-Methyltetrahydrofolate + Oxidized ferredoxin <=> Reduced ferredoxin + H+ + 5,10-Methylenetetrahydrofolate in the cytoplasm. 5-methyltetrahydrofolate:ferredoxin oxidoreductase, no gene assigned.
- 5,10-Methylenetetrahydrofolate + NADP+ <=> 5,10-Methenyltetrahydrofolate + NADPH in the cytoplasm. Methylenetetrahydrofolate Dehydrogenase (NADP) (EC 1.5.1.5), encoded by HMPREF2140_RS08985 and HMPREF2140_RS08985.
- H2O + 5,10-Methenyltetrahydrofolate <=> 10-Formyltetrahydrofolate + H+ in the cytoplasm. Methenyltetrahydrofolate Cyclohydrolase (EC 3.5.4.9), encoded by HMPREF2140_RS01830 or (HMPREF2140_RS08985 and HMPREF2140_RS08985).
- 10-Formyltetrahydrofolate + ATP + 4 L-glutamate => 10-formyltetrahydrofolate-[Glu](5) + ADP + 3 H2O + H+ + phosphate in the cytoplasm. Folylpolyglutamate Synthetase (10Fthf) (EC 6.3.2.17), encoded by HMPREF2140_RS05400 and HMPREF2140_RS05400.
- 7,8-dihydroneopterin 3-triphosphate(4-) + 3 H2O => Dihydroneopterin + 2 H+ + 3 phosphate in the cytoplasm. alkaline phosphatase (Dihydroneopterin) (EC 3.1.3.1), encoded by HMPREF2140_RS09030 or HMPREF2140_RS08475.
- Dihydroneopterin => 2-Amino-4-hydroxy-6-hydroxymethyl-7,8-dihydropteridine + glycolaldehyde in the cytoplasm. dihydroneopterin aldolase (EC 4.1.2.25), encoded by HMPREF2140_RS00855.
- 2-Amino-4-hydroxy-6-hydroxymethyl-7,8-dihydropteridine + 4-Aminobenzoate => Dihydropteroate + H2O in the cytoplasm. dihydropteroate synthase (EC 2.5.1.15), encoded by HMPREF2140_RS10950.
- ATP + Dihydropteroate + L-glutamate => ADP + 7,8-Dihydrofolate + H+ + phosphate in the cytoplasm. dihydrofolate synthase (EC 6.3.2.12), encoded by HMPREF2140_RS05400 and HMPREF2140_RS05400.
- 7,8-Dihydrofolate + NADP+ <=> Folate + NADPH in the cytoplasm. dihydrofolate reductase (EC 1.5.1.3), encoded by HMPREF2140_RS05665.
- 7,8-Dihydrofolate + H+ + NADPH <=> NADP+ + 5,6,7,8-Tetrahydrofolate in the cytoplasm. Dihydrofolate Reductase (EC 1.5.1.3), encoded by HMPREF2140_RS05665.
- ATP + L-glutamate + 5,6,7,8-Tetrahydrofolate => ADP + H+ + phosphate + Tetrahydrofolyl-[Glu](2) in the cytoplasm. TetrahydrofolateL-glutamate gamma-ligase (ADP-forming) (EC 6.3.2.17), encoded by HMPREF2140_RS05400 and HMPREF2140_RS05400.
- ATP + Formate + 5,6,7,8-Tetrahydrofolate => 10-Formyltetrahydrofolate + ADP + phosphate in the cytoplasm. Formate-Tetrahydrofolate Ligase (EC 6.3.2.17), encoded by HMPREF2140_RS01830.
- 5-Formiminotetrahydrofolate + L-glutamate <=> N-Formimidoyl-L-glutamate + H+ + 5,6,7,8-Tetrahydrofolate in the cytoplasm. Glutamate formiminotransferase (EC 2.1.2.5) @ Glutamate formyltransferase, encoded by HMPREF2140_RS07155.
- 2-Amino-4-hydroxy-6-hydroxymethyl-7,8-dihydropteridine + ATP => 2-Amino-4-hydroxy-6-hydroxymethyl-7,8-dihydropteridine diphosphate + AMP + H+ in the cytoplasm. 2-amino-4-hydroxy-6-hydroxymethyldihydropteridine diphosphokinase (EC 2.7.6.3), encoded by HMPREF2140_RS02930 or HMPREF2140_RS07350.
- 2-Amino-4-hydroxy-6-hydroxymethyl-7,8-dihydropteridine diphosphate + 4-Aminobenzoate => Dihydropteroate + Diphosphate in the cytoplasm. dihydropteroate synthase (EC 2.5.1.15), encoded by HMPREF2140_RS10950.
- meso-2,6-Diaminoheptanedioate + H2O + NADP+ <=> H+ + L-2-Amino-6-oxopimelate + NADPH + Ammonium in the cytoplasm. Meso-diaminopimelate D-dehydrogenase (EC 1.4.1.16), encoded by HMPREF2140_RS02270.
- 5-formyltetrahydrofolate(2-) + ATP => ADP + 5,10-Methenyltetrahydrofolate + phosphate in the cytoplasm. 5-Formethyltetrahydrofolate Cyclo-Ligase (EC 6.3.3.2), encoded by HMPREF2140_RS04185.
- GTP + H2O => Formamidopyrimidine nucleoside triphosphate in the cytoplasm. GTP 7, 8-8, 9-Dihydrolase (EC 3.5.4.16), encoded by HMPREF2140_RS03030.
- Formamidopyrimidine nucleoside triphosphate + H2O => 2,5-Diaminopyrimidine nucleoside triphosphate + Formate + H+ in the cytoplasm. Formamidopyrimidine Nucleoside Triphosphate 7, 8-8, 9-Dihydrolase (EC 3.5.4.16), encoded by HMPREF2140_RS03030.
- 2,5-Diaminopyrimidine nucleoside triphosphate => 2,5-Diamino-6-(5-triphosphoryl-3,4-trihydroxy-2-oxopentyl)- amino-4-oxopyrimidine in the cytoplasm. GTP 7, 8-8, 9-Dihydrolase (EC 3.5.4.16), encoded by HMPREF2140_RS03030.
- 7,8-dihydroneopterin 3-triphosphate(4-) + H2O => 2,5-Diamino-6-(5-triphosphoryl-3,4-trihydroxy-2-oxopentyl)- amino-4-oxopyrimidine in the cytoplasm. 2-Amino-4-Hydroxy-6- (Erythro-1, 2, 3-Trihydroxypropyl) Dihydropteridine Triphosphate 7, 8-8, 9-Dihydrolase (EC 3.5.4.16), encoded by HMPREF2140_RS03030.

Genes: HMPREF2140_RS09030, HMPREF2140_RS08475, HMPREF2140_RS02270, HMPREF2140_RS05665, HMPREF2140_RS05400, HMPREF2140_RS00855, HMPREF2140_RS10950, HMPREF2140_RS04185, HMPREF2140_RS01830, HMPREF2140_RS07155, HMPREF2140_RS02930, HMPREF2140_RS07350, HMPREF2140_RS08985, HMPREF2140_RS03030